A KEGG organism pathway
Organism: Natranaerobius thermophilus (Prokaryotes > Bacteria > Clostridia > Natranaerobius)
Genes are placed on KEGG's reference pathway by orthology. The organism may not use every step.

Interactions and regulation (reference wiring, genes placed by orthology)
* D-Glucose is linked to Nther_2773 [crr] (relation type not given).
* Nther_2773 [crr] is linked to D-Glucose 6-phosphate (relation type not given).
* Maltose/D-Glucose is linked to Nther_2773 [crr] (relation type not given).
* Nther_2773 [crr] is linked to Maltose 6'-phosphate/D-Glucose 6-phosphate (relation type not given).
* Arbutin/Salicin/Cellobiose is linked to Nther_2773 [crr] (relation type not given).
* Nther_2773 [crr] is linked to Arbutin 6-phosphate/Salicin 6-phosphate/6-Phospho-beta-D-glucosyl-(1,4)-D-glucose (relation type not given).
* alpha,alpha-Trehalose is linked to Nther_2773 [crr] (relation type not given).
* Nther_2773 [crr] is linked to alpha,alpha'-Trehalose 6-phosphate (relation type not given).
* N-Acetylmuramate is linked to Nther_2773 [crr] (relation type not given).
* Nther_2773 [crr] is linked to N-Acetylmuramic acid 6-phosphate (relation type not given).

Genes
* Nther_2773: PTS system, glucose subfamily, IIA subunit [K02777; EC 2.7.1.-]

Name of this pathway: Phosphotransferase system (PTS) - Natranaerobius thermophilus
KEGG pathway nth02060
Class: Environmental Information Processing > Membrane transport
